Organism: Hafnia alvei FB1. Proteins placed by automatic annotation (unreviewed entries).

Sub-pathway: phenylpyruvate from prephenate
Step 1 of 1: prephenate dehydratase (EC 4.2.1.51); chorismate mutase (EC 5.4.99.5). Genes: pheA (AT03_04955, A0A097QZB7)
  prephenate + H(+) = 3-phenylpyruvate + CO2 + H2O [RHEA:21648]
  chorismate = prephenate [RHEA:13897]

Pathway: L-phenylalanine biosynthesis (amino-acid biosynthesis) in Hafnia alvei FB1.
